One subsystem of Gut microbiome atlas model msp_0550, a genome-scale metabolic model of unclassified Lachnospiraceae (metagenomic species pangenome msp_0550): 18 reactions.
The model file names no subsystems; reactions are grouped by the subsystem or pathway that their identifiers have in BiGG, VMH, KEGG or MetaCyc, so a group may be only a fragment of its pathway.

1. L-Serine hydro-lyase (adding indoleglycerol-phosphate), EC 4.2.1.20
   L-Serine + indol -> H2O + L-Tryptophan  (cytosol)

2. L-Arogenate hydro-lyase (decarboxylating), EC 4.2.1.51, 4.2.1.91
   H+ + Pretyrosine -> H2O + CO2 + L-Phenylalanine  (cytosol)

3. Phosphoenolpyruvate:D-erythrose-4-phosphate, EC 2.5.1.54, 4.1.2.15
   H2O + Phosphoenolpyruvate + D-Erythrose4-phosphate -> Phosphate + H+ + DAHP  (cytosol)

4. 2-Dehydro-3-deoxy-D-arabino-heptonate 7-phosphate phosphate-lyase, EC 4.2.3.4, 4.6.1.3
   DAHP -> Phosphate + H+ + 5-Dehydroquinate  (cytosol)

5. 3-Dehydroquinate hydro-lyase, EC 4.2.1.10
   5-Dehydroquinate -> H2O + 3-Dehydroshikimate  (cytosol)

6. Shikimate:NADP+ 5-oxidoreductase, EC 1.1.1.25, 1.1.1.282
   NADP + Shikimate <-> NADPH + H+ + 3-Dehydroshikimate  (cytosol)

7. (1S,2R)-1-C-(indol-3-yl)glycerol 3-phosphate, EC 4.1.2.8, 4.2.1.20
   Glyceraldehyde3-phosphate + indol -> Indoleglycerol phosphate  (cytosol)

8. ATP:shikimate 3-phosphotransferase, EC 2.7.1.71
   ATP + Shikimate -> ADP + 3-phosphoshikimate  (cytosol)

9. Phosphoenolpyruvate:3-phosphoshikimate, EC 2.5.1.19
   Phosphoenolpyruvate + 3-phosphoshikimate <-> Phosphate + H+ + 5-O--1-Carboxyvinyl-3-phosphoshikimate  (cytosol)

10. 5-O-(1-Carboxyvinyl)-3-phosphoshikimate phosphate-lyase, EC 4.2.3.5
   5-O--1-Carboxyvinyl-3-phosphoshikimate -> Phosphate + H+ + Chorismate  (cytosol)

11. Chorismate pyruvate-lyase (amino-accepting), EC 4.1.3.27
   NH3 + Chorismate -> H2O + Pyruvate + H+ + Anthranilate  (cytosol)

12. N-(5-Phospho-D-ribosyl)anthranilate:pyrophosphate, EC 2.4.2.18
   Anthranilate + PRPP -> PPi + N-5-phosphoribosyl-anthranilate  (cytosol)

13. N-(5-Phospho-beta-D-ribosyl)anthranilate ketol-isomerase, EC 5.3.1.24
   N-5-phosphoribosyl-anthranilate <-> 1-(2-carboxyphenylamino)-1-deoxyribulose 5-phosphate  (cytosol)

14. 1-(2-Carboxyphenylamino)-1-deoxy-D-ribulose-5-phosphate, EC 4.1.1.48
   H+ + 1-(2-carboxyphenylamino)-1-deoxyribulose 5-phosphate -> H2O + CO2 + Indoleglycerol phosphate  (cytosol)

15. Chorismate pyruvate-lyase (amino-accepting), EC 4.1.3.27
   L-Glutamine + Chorismate -> Pyruvate + L-Glutamate + H+ + Anthranilate  (cytosol)

16. Chorismate pyruvatemutase, EC 5.4.99.5
   Chorismate -> Prephenate  (cytosol)

17. Prephenate hydro-lyase (decarboxylating), EC 4.2.1.51, 4.2.1.91
   H+ + Prephenate -> H2O + CO2 + Phenylpyruvate  (cytosol)

18. Prephenate:NAD+ oxidoreductase(decarboxylating), EC 1.3.1.12, 1.3.1.43, 1.3.1.52
   NAD + Prephenate -> NADH + CO2 + p-hydroxyphenylpyruvate  (cytosol)

Subsystem: Phenylalanine, tyrosine and tryptophan biosynthesis